Trehalose biosynthesis in Cellulomonas denverensis

Class: Glycan biosynthesis. Proteins placed by automatic annotation (unreviewed entries).

Member: trehalose-phosphatase (EC 3.1.3.12). Genes: otsB (HGA03_09605, A0A7X6KV78)
  alpha,alpha-trehalose 6-phosphate + H2O = alpha,alpha-trehalose + phosphate [RHEA:23420]
Other members. Genes: treZ (HGA03_11900, A0A7X6QZS0)
